Organism: Zea mays
Source: MapMan bin assignment (MapMan store resource 537)

Hydroxycinnamaldehyde dehydrogenase (3):
- LOC541914 (aldehyde dehydrogenase 5)
- LOC103629801 (aldehyde dehydrogenase family 2 member C4)
- LOC103637346 (aldehyde dehydrogenase family 2 member C4)

Hydroxycinnamate glucosyltransferase (2):
- LOC100281303 (uncharacterized LOC100281303)
- LOC103629963 (gallate 1-beta-glucosyltransferase)

MapMan bin: Cell wall organisation > cell wall hydroxycinnamic acids
Identifier: 21.5
Parent bin: Cell wall organisation
Child terms with annotated genes: Cell wall organisation > cell wall hydroxycinnamic acids > hydroxycinnamaldehyde dehydrogenase (3); Cell wall organisation > cell wall hydroxycinnamic acids > hydroxycinnamate glucosyltransferase (HCAGT) (2)
